Glycolysis in Cohnella pontilimi

Class: Carbohydrate degradation. Proteins placed by automatic annotation (unreviewed entries).

Sub-pathway: D-glyceraldehyde 3-phosphate and glycerone phosphate from D-glucose
Step 2 of 4: glucose-6-phosphate isomerase (EC 5.3.1.9). Genes: pgi (E5161_14580, A0A4U0F8Z0)
  alpha-D-glucose 6-phosphate = beta-D-fructose 6-phosphate [RHEA:11816]
Step 3 of 4: 6-phosphofructokinase (EC 2.7.1.11). Genes: pfkA (E5161_13360, A0A4U0F9F9)
  beta-D-fructose 6-phosphate + ATP = beta-D-fructose 1,6-bisphosphate + ADP + H(+) [RHEA:16109]

Sub-pathway: D-glyceraldehyde 3-phosphate from glycerone phosphate
Step 1 of 1: triose-phosphate isomerase (EC 5.3.1.1). Genes: tpiA (E5161_18480, A0A4U0F927)
  D-glyceraldehyde 3-phosphate = dihydroxyacetone phosphate [RHEA:18585]

Sub-pathway: pyruvate from D-glyceraldehyde 3-phosphate
Step 2 of 5: phosphoglycerate kinase (EC 2.7.2.3). Genes: pgk (E5161_18475, A0A4U0F4R5)
  (2R)-3-phosphoglycerate + ATP = (2R)-3-phospho-glyceroyl phosphate + ADP [RHEA:14801]
Step 3 of 5: phosphoglycerate mutase (2,3-diphosphoglycerate-dependent) (EC 5.4.2.11); phosphoglycerate mutase (2,3-diphosphoglycerate-independent) (EC 5.4.2.12). Genes: gpmI (E5161_18485, A0A4U0F4S1)
  (2R)-2-phosphoglycerate = (2R)-3-phosphoglycerate [RHEA:15901]
Step 4 of 5: phosphopyruvate hydratase (EC 4.2.1.11). Genes: eno (E5161_18490, A0A4U0F6K4)
  (2R)-2-phosphoglycerate = phosphoenolpyruvate + H2O [RHEA:10164]
Step 5 of 5: pyruvate kinase (EC 2.7.1.40). Genes: pyk (E5161_17410, A0A4U0F626)
  pyruvate + ATP = phosphoenolpyruvate + ADP + H(+) [RHEA:18157]

Not placed at a step:
Other members. Genes: E5161_15820 (A0A4U0F8T1)
